Polypeptide chain elongation in Cryobacterium mannosilyticum

Class: Protein biosynthesis. Proteins placed by automatic annotation (unreviewed entries).

Other members. Genes: efp (E3O32_10325, A0A4R8W5Z6)
